Organism: Geminocystis herdmanii PCC 6308, genome GCF_000332235.1 (Cyanobacteriota); 6 of 13 orthologous groups of one pathway present.

- PanB, Ketopantoate hydroxymethyltransferase (COG0413; EC 2.1.2.11): SYN6308_RS00930 (WP_017292548.1, 260 aa)
  (6R)-5,10-methylene-5,6,7,8-tetrahydrofolate + 3-methyl-2-oxobutanoate + H2O = 2-dehydropantoate + (6S)-5,6,7,8-tetrahydrofolate
- PanD, Aspartate 1-decarboxylase (COG0853; EC 4.1.1.11): SYN6308_RS15790 (WP_017295420.1, 142 aa)
  L-aspartate + H(+) = beta-alanine + CO2
- PanC, Pantothenate synthetase (pantoate--beta-alanine ligase, AMP-forming) (COG0414; EC 6.3.2.1): SYN6308_RS13810 (WP_017295043.1, 505 aa)
  (R)-pantoate + beta-alanine + ATP = (R)-pantothenate + AMP + diphosphate + H(+)
- CoaBC, Phosphopantothenoylcysteine synthetase (COG0452; EC 4.1.1.36;EC 6.3.2.5): SYN6308_RS06910 (WP_017293708.1, 414 aa)
  N-[(R)-4-phosphopantothenoyl]-L-cysteine + H(+) = (R)-4'-phosphopantetheine + CO2; (R)-4'-phosphopantothenate + L-cysteine + CTP = N-[(R)-4-phosphopantothenoyl]-L-cysteine + CMP + diphosphate + H(+)
- CoaD, Phosphopantetheine adenylyltransferase (COG0669; EC 2.7.7.3): SYN6308_RS05835 (WP_017293503.1, 160 aa)
  (R)-4'-phosphopantetheine + ATP + H(+) = 3'-dephospho-CoA + diphosphate
- CoaE, Dephospho-CoA kinase (COG0237; EC 2.7.1.24): SYN6308_RS09975 (WP_017294295.1, 196 aa)
  3'-dephospho-CoA + ATP = ADP + CoA + H(+)
Not found in this genome: PanE (COG1893), GadA (COG0076), aPPS (COG1701), CoaA (COG1072), PanK (COG5146), PoK (COG1829), CAB4 (COG1019)

Pathway or system: Pantothenate/CoA biosynthesis.
